Glycerophospholipid metabolism in Myxacorys almedinensis A

Class: Membrane lipid metabolism. Proteins placed by automatic annotation (unreviewed entries).

Member: glycerol-3-phosphate dehydrogenase [NAD(P)(+)] (EC 1.1.1.94); glycerol-3-phosphate dehydrogenase (NAD(+)) (EC 1.1.1.8). Genes: gpsA (GS601_12835, A0A8J7ZA06)
  sn-glycerol 3-phosphate + NAD(+) = dihydroxyacetone phosphate + NADH + H(+) [RHEA:11092]
  sn-glycerol 3-phosphate + NADP(+) = dihydroxyacetone phosphate + NADPH + H(+) [RHEA:11096]
